L-methionine biosynthesis via de novo pathway in Imhoffiella purpurea

Class: Amino-acid biosynthesis. Proteins placed by automatic annotation (unreviewed entries).

Sub-pathway: L-homoserine from L-aspartate
Step 1 of 3: aspartate kinase (EC 2.7.2.4). Genes: D779_0447 (W9W150)
  L-aspartate + ATP = 4-phospho-L-aspartate + ADP [RHEA:23776]
Step 2 of 3: aspartate-semialdehyde dehydrogenase (EC 1.2.1.11). Genes: asd (D779_2222, W9V570)
  L-aspartate 4-semialdehyde + phosphate + NADP(+) = 4-phospho-L-aspartate + NADPH + H(+) [RHEA:24284]
Step 3 of 3: homoserine dehydrogenase (EC 1.1.1.3). Genes: D779_2829 (W9V3R5)
  L-homoserine + NAD(+) = L-aspartate 4-semialdehyde + NADH + H(+) [RHEA:15757]

Sub-pathway: O-succinyl-L-homoserine from L-homoserine
Step 1 of 1: homoserine O-succinyltransferase (EC 2.3.1.46). Genes: metAS (D779_1689, W9VXH9)
  L-homoserine + succinyl-CoA = O-succinyl-L-homoserine + CoA [RHEA:22008]

Sub-pathway: L-homocysteine from O-succinyl-L-homoserine
Step 1 of 1. Genes: metZ (D779_2211, W9VF60)
  O-succinyl-L-homoserine + hydrogen sulfide = L-homocysteine + succinate [RHEA:27826]

Sub-pathway: L-methionine from L-homocysteine (MetE route)
Step 1 of 1: 5-methyltetrahydropteroyltriglutamate--homocysteine S-methyltransferase (EC 2.1.1.14). Genes: metE (D779_2869, W9V3V3)
  5-methyltetrahydropteroyltri-L-glutamate + L-homocysteine = tetrahydropteroyltri-L-glutamate + L-methionine [RHEA:21196]

Sub-pathway: L-methionine from L-homocysteine (MetH route)
Step 1 of 1: methionine synthase (EC 2.1.1.13). Genes: D779_1852 (W9VC64)
  (6S)-5-methyl-5,6,7,8-tetrahydrofolate + L-homocysteine = (6S)-5,6,7,8-tetrahydrofolate + L-methionine [RHEA:11172]
